FMN biosynthesis in Anabaena cylindrica PCC 7122

Class: Cofactor biosynthesis. Proteins placed by automatic annotation (unreviewed entries).

Sub-pathway: FMN from riboflavin (ATP route)
Step 1 of 1: riboflavin kinase (EC 2.7.1.26); FAD synthase (EC 2.7.7.2). Genes: Anacy_5119 (K9ZNT4)
  riboflavin + ATP = FMN + ADP + H(+) [RHEA:14357]
  FMN + ATP + H(+) = FAD + diphosphate [RHEA:17237]
